# Amino acid metabolism > biosynthesis > aspartate family > aspartate-derived amino acids > isoleucine > acetolactate synthase complex > regulatory subunit

Organism: Setaria italica
Source: MapMan bin assignment (PLAZA 5.0)

Genes assigned to this bin (2):
- Seita.1G227600
- Seita.8G075800

Identifier: 4.1.2.2.8.3.2
Parent bin: Amino acid metabolism > biosynthesis > aspartate family > aspartate-derived amino acids > isoleucine > acetolactate synthase complex
